Organism: Homo sapiens

Components:
PRPH2 (Peripherin-2, UniProt P23942)
AQP2 (Aquaporin-2, UniProt P41181)
GDI2 (Rab GDP dissociation inhibitor beta, UniProt P50395)
RAB9B (Ras-related protein Rab-9B, UniProt Q9NP90)

hu.MAP: huMAP3_12442.1
Evidence: machine learning method evidence used in automatic assertion (ECO:0008004)

Complex: Predicted complex AQP2-GDI2-PRPH2-RAB9B
Complex Portal accession: CPX-19754